Proximal tubule transport
Organism: Equus caballus. WikiPathways WP4917.
This pathway was inferred from Homo sapiens pathway WP4917.gpml (WP4917_r140714) with a 86.0% conversion rate.
Classified as: kidney cell; Fanconi syndrome; transport pathway; epithelial cell of proximal tubule

This pathway provides an overview of all active transport that occurs in the proximal tubule of the nephron in the kidneys. The proximal tubule plays roles in regulating the pH of the filtrate, secreting organic waste, and reabsorption of NaCl, a large variety of solutes, and amino acids from the filtrate back into the circulation. The apical side indicates the proximal tubule which contains the filtrate after passing through Bowman's capsule, which later becomes the urine after passing through the complete nephron, from which solutes are reabsorbed (taken back into the body) and into which waste is secreted. Impaired ability of reabsorption by the proximal tubule can lead to Fanconi syndrome.

Interactions (the order is not curated; it follows the arrows of the diagram):
1. hydrogencarbonate + H⁺ => H2CO3
2. H2CO3 => H₂O + CO₂ (catalysed by CA4)
3. H₂O <-> H₂O (dashed line)
4. H₂O + CO₂ => H⁺ + HCO₃⁻ (catalysed by CA2)
5. CO₂ <-> CO₂ (dashed line)
6. Anionic amino acids -> Anionic amino acids
7. HPO4 2- + H⁺ => H2PO4-
8. HPO4 2- -> HPO4 2-
9. H2PO4- -> H2PO4 -
10. Cationic amino acids -> Cationic amino acids
11. Amino acids => Amino acids
12. urate -> urate
13. Na⁺ -> Na⁺
14. Lactate -> Lactate
15. Cl⁻ -> Cl⁻
16. (Pro, Gly, Ala) -> (Pro, Gly, Ala)
17. Glucose -> Glucose
18. I- -> I-
19. Amino acids -> Amino acids
20. Cys -> Cys
21. Pro -> Pro
22. H⁺ -> H⁺
23. K⁺ -> K⁺
24. sulfate -> sulfate
25. α-ketoglutarate -> α-ketoglutarate
26. organic anion -> organic anion
27. organic cation -> organic cation
28. formate -> formate
29. OH- -> OH-
30. oxalate(2−) -> oxalate(2−)
31. HCO₃⁻ -> hydrogencarbonate
32. HCO₃⁻ -> HCO₃⁻
33. Amino acids <=> Amino acids

Also drawn, without a connecting line: SLC6A20:TMEM27 complex; SLC6A18:TMEM27 complex; ATP6V0D2:ATP6V0E1:ATP6V1D:ATP6V1H:ATP6V0A4:ATP6V1A:ATP6V0B:ATP6V1G1:ATP6V1F:ATP6V1B1:ATP6V1C1:ATP6V1E1:ATP6V0C complex; SLC6A19:TMEM27 complex; ATP1B1:ATP1A1:FXYD2 complex; SLC7A8:SLC3A2 complex; SLC7A9:SLC3A1 complex; SLC7A7:SLC3A2 complex; SLC5A8; SLC26A6; SLC5A2; ABCG2; ABCC2; ABCC4; SLC47A2; ABCB1; AQP1; SLC5A1; SLC22A11; SLC9A3; SLC5A5; SLC47A1; SLC34A3; SLC20A2; SLC36A2; SLC1A1; SLC34A1; SLC4A2; SLC13A3; SLC2A2; SLC22A7; SLC22A8; SLC22A2; MFSD4B (SLC16A10); SLC4A4; SLC22A6; SLC12A4; SLC2A1

Genes and proteins (56): SLC47A2, ABCG2, SLC7A8, SLC47A1, ATP6V0D2, ATP6V0E1, SLC22A2, SLC7A9, SLC5A2, ATP1B1, CA4, SLC34A1, ATP6V1D, SLC1A1, SLC5A8, SLC6A20, SLC4A4, ATP6V1H, SLC12A4, ATP6V0A4, ATP6V1A, SLC22A11, SLC3A2, ATP6V0B, SLC16A10, SLC2A1, ATP6V1G1, SLC34A3, ABCC4, ATP1A1, SLC9A3, ABCB1, SLC5A5, FXYD2, SLC7A7, SLC6A19, ATP6V1F, ATP6V1B1, SLC4A2, SLC36A2, ABCC2, ATP6V1C1, SLC6A18, SLC2A2, ATP6V1E1, SLC26A6, SLC20A2, ATP6V0C, SLC3A1, AQP1, CA2, SLC5A1, SLC22A7, SLC22A6, SLC22A8, SLC13A3

Metabolites: Cys, organic anion, organic cation, Pro, oxalate(2−), formate, I-, Lactate, Na⁺, urate, Gly, Ala, HPO4 2-, OH-, Cationic amino acids, Amino acids, sulfate, hydrogencarbonate, α-ketoglutarate, K⁺, H⁺, Cl⁻, H2CO3, H₂O, CO₂, HCO₃⁻, Glucose, Anionic amino acids, H2PO4-, H2PO4 -

Diagram labels: Phosphate reabsorption; CFEX; V-type H+-ATPase; Apical side; NHE3; Organic anion secretion; Organic cation secretion; Amino acid transport; Basolateral side
Literature for components:
- CA4: PMID 17164835
- SLC5A8: PMID 15322102
- SLC4A4: PMID 21170887
- SLC12A4: PMID 9843703
- SLC5A5: PMID 24311738
- SLC4A2: PMID 21170887
- SLC26A6: PMID 16883319
- CA2: PMID 17164835
References:
- Clausen MV et al. (2017) The Structure and Function of the Na,K-ATPase Isoforms in Health and Disease. Front Physiol. PMID 28634454
- Koeppen, B. M. et al. (2019) Renal physiology (6th ed., Ser. Mosby physiology series) Elsevier. ISBN 9780323595681
- Curthoys NP et al. (2014) Proximal tubule function and response to acidosis. Clin J Am Soc Nephrol. PMID 23908456
- Portulano C et al. (2014) The Na+/I- symporter (NIS): mechanism and medical impact. Endocr Rev. PMID 24311738
- Aronson PS (2006) Essential roles of CFEX-mediated Cl(-)-oxalate exchange in proximal tubule NaCl transport and prevention of urolithiasis. Kidney Int. PMID 16883319
- Purkerson JM et al. (2007) The role of carbonic anhydrases in renal physiology. Kidney Int. PMID 17164835
- Gopal E et al. (2004) Expression of slc5a8 in kidney and its role in Na(+)-coupled transport of lactate. J Biol Chem. PMID 15322102
- Wagner CA et al. (2004) Renal vacuolar H+-ATPase. Physiol Rev. PMID 15383652
- Skelton LA et al. (2010) Acid-base transport by the renal proximal tubule. J Nephrol. PMID 21170887
- Verrey F et al. (2009) Kidney amino acid transport. Pflugers Arch. PMID 19184091
- Sarkar J et al. (2016) V-type ATPase proton pump expression during enamel formation. Matrix Biol. PMID 26586472
- Liapis H et al. (1998) K-Cl cotransporter expression in the human kidney. Am J Physiol. PMID 9843703